A KEGG organism pathway
Organism: Pan paniscus (bonobo) (Eukaryotes > Animals > Mammals > Primates)
Projected from a reference pathway through KEGG orthologs, so not all of it need apply to this organism.

[Interactions and regulation (reference wiring, genes placed by orthology)]
  IL2 group (IL2, IL4, IL7, IL9, IL15, IL21, TSLP) activates the complex of IL2RA group (IL2RA, IL2RB, IL2RG, IL4R, IL7R, IL9R, IL15RA, IL21R, CRLF2, 100991889 [IL9R]) + JAK1/JAK3.
  The complex of IL2RA group + JAK1/JAK3 activates STAT1 group (STAT1, STAT3, STAT5A, STAT6, 100989105 [STAT5B]) by phosphorylation.
  STAT1 group changes state to STAT1 group.
  STAT1 group induces expression of CISH, SOCS1 group (SOCS1, SOCS2, SOCS3, SOCS4, SOCS5, SOCS7, SOCS6), BCL2, BCL2L1, MCL1, PIM1, MYC, CCND1/CCND2/CCND3, CDKN1A, AOX1 and GFAP.
  CISH inhibits STAT1 group, STAT5A/100989105 [STAT5B], STAT1/STAT3/STAT6, STAT3, STAT3/STAT4, STAT3/STAT5A/100989105 [STAT5B], STAT1/STAT2 and STAT1/STAT3.
  STAT3 changes state to STAT3.
  STAT3 induces expression of CISH, SOCS1 group, BCL2, BCL2L1, MCL1, PIM1, MYC, CCND1/CCND2/CCND3, CDKN1A, AOX1 and GFAP.
  SOCS1 group inhibits JAK1/JAK3, JAK2, the complex of JAK1/JAK2 + TYK2, the complex of JAK1/JAK3 + TYK2, the complex of JAK2 + TYK2, the complex of JAK1 + TYK2 and JAK1/JAK2.
  JAK1/JAK3 activates PTPN11/100967833 [PTPN11] and PIK3CD group (PIK3CD, PIK3CB, PIK3CA, PIK3R2, PIK3R3, PIK3R1) by phosphorylation.
  PIK3CD group indirectly activates AKT3/AKT1/AKT2.
  AKT3/AKT1/AKT2 indirectly activates MTOR.
  The complex of JAK1/JAK3 + TYK2 activates PTPN11/100967833 [PTPN11] and PIK3CD group by phosphorylation.
  The complex of JAK1/JAK2 + TYK2 activates PTPN11/100967833 [PTPN11] and PIK3CD group by phosphorylation.
  JAK2 activates PTPN11/100967833 [PTPN11] and PIK3CD group by phosphorylation.
  The complex of JAK1 + TYK2 activates PTPN11/100967833 [PTPN11] and PIK3CD group by phosphorylation.
  The complex of JAK2 + TYK2 activates PTPN11/100967833 [PTPN11] and PIK3CD group by phosphorylation.
  JAK1/JAK2 activates PTPN11/100967833 [PTPN11] and PIK3CD group by phosphorylation.
  STAT1/STAT3/STAT6 changes state to STAT1/STAT3/STAT6.
  STAT1/STAT3/STAT6 induces expression of CISH, SOCS1 group, BCL2, BCL2L1, MCL1, PIM1, MYC, CCND1/CCND2/CCND3, CDKN1A, AOX1 and GFAP.
  STAT5A/100989105 [STAT5B] changes state to STAT5A/100989105 [STAT5B].
  STAT5A/100989105 [STAT5B] induces expression of CISH, SOCS1 group, BCL2, BCL2L1, MCL1, PIM1, MYC, CCND1/CCND2/CCND3, CDKN1A, AOX1 and GFAP.
  STAT1/STAT2 changes state to STAT1/STAT2.
  STAT1/STAT2 induces expression of CISH, SOCS1 group, BCL2, BCL2L1, MCL1, PIM1, MYC, CCND1/CCND2/CCND3, CDKN1A, AOX1 and GFAP.
  STAT3/STAT5A/100989105 [STAT5B] changes state to STAT3/STAT5A/100989105 [STAT5B].
  STAT3/STAT5A/100989105 [STAT5B] induces expression of CISH, SOCS1 group, BCL2, BCL2L1, MCL1, PIM1, MYC, CCND1/CCND2/CCND3, CDKN1A, AOX1 and GFAP.
  STAT3/STAT4 changes state to STAT3/STAT4.
  STAT3/STAT4 induces expression of CISH, SOCS1 group, BCL2, BCL2L1, MCL1, PIM1, MYC, CCND1/CCND2/CCND3, CDKN1A, AOX1 and GFAP.
  STAT1/STAT3 changes state to STAT1/STAT3.
  STAT1/STAT3 induces expression of CISH, SOCS1 group, BCL2, BCL2L1, MCL1, PIM1, MYC, CCND1/CCND2/CCND3, CDKN1A, AOX1 and GFAP.
  STAT1/STAT3 changes state to STAT1/STAT3.
  STAT1/STAT3 induces expression of CISH, SOCS1 group, BCL2, BCL2L1, MCL1, PIM1, MYC, CCND1/CCND2/CCND3, CDKN1A, AOX1 and GFAP.
  PTPN2 inhibits JAK1/JAK3, JAK2, the complex of JAK1/JAK2 + TYK2, the complex of JAK1/JAK3 + TYK2, the complex of JAK2 + TYK2, the complex of JAK1 + TYK2 and JAK1/JAK2 by dephosphorylation.
  PTPN6 inhibits JAK1/JAK3, JAK2, the complex of JAK1/JAK2 + TYK2, the complex of JAK1/JAK3 + TYK2, the complex of JAK2 + TYK2, the complex of JAK1 + TYK2 and JAK1/JAK2 by dephosphorylation.
  STAM2/STAM activates JAK1/JAK3, JAK2, the complex of JAK1/JAK2 + TYK2, the complex of JAK1/JAK3 + TYK2, the complex of JAK2 + TYK2, the complex of JAK1 + TYK2 and JAK1/JAK2.
  IL3/IL5/CSF2 activates the complex of JAK2 + IL5RA/CSF2RB/129395249 [CSF2RA].
  The complex of JAK2 + IL5RA/CSF2RB/129395249 [CSF2RA] activates STAT5A/100989105 [STAT5B] by phosphorylation.
  IL6 group (IL6, IL11, IL13, IL27, IL31, OSM, LIF, CNTF, CTF1, CLCF1, 100986810 [CTF2]) activates the complex of JAK1/JAK2 + IL4R group (IL4R, IL6R, IL6ST, IL11RA, IL13RA1, IL13RA2, IL27RA, IL31RA, OSMR, LIFR, CNTFR) + TYK2.
  The complex of JAK1/JAK2 + IL4R group + TYK2 activates STAT1/STAT3/STAT6 by phosphorylation.
  IL10 group (IL10, IL19, IL20, IL24, IL26) activates the complex of IL10RA group (IL10RA, IL10RB, IL20RA, IL20RB, IL22RA1, IL22RA2) + JAK1/JAK3 + TYK2.
  The complex of IL10RA group + JAK1/JAK3 + TYK2 activates STAT3 by phosphorylation.
  PTPN2 inhibits STAT1 group, STAT5A/100989105 [STAT5B], STAT1/STAT3/STAT6, STAT3, STAT3/STAT4, STAT3/STAT5A/100989105 [STAT5B], STAT1/STAT2 and STAT1/STAT3 by dephosphorylation.
  PIAS1 group (PIAS1, PIAS2, PIAS3, PIAS4) inhibits STAT1 group, STAT5A/100989105 [STAT5B], STAT1/STAT3/STAT6, STAT3, STAT3/STAT4, STAT3/STAT5A/100989105 [STAT5B], STAT1/STAT2 and STAT1/STAT3.
  IL12A/IL12B/IL23A activates the complex of JAK2 + IL12RB1/IL12RB2/IL23R + TYK2.
  The complex of JAK2 + IL12RB1/IL12RB2/IL23R + TYK2 activates STAT3/STAT4 by phosphorylation.
  EPO group (EPO, PRL, THPO, CSF3, LEP, 100971425 [GH], 100972442 [GH], 100973020 [GH], 100983900 [GH], 117976712 [GH], 129392943 [GH]) activates the complex of JAK2 + EPOR group (EPOR, GHR, PRLR, MPL, CSF3R, LEPR).
  The complex of JAK2 + EPOR group activates STAT3/STAT5A/100989105 [STAT5B] by phosphorylation.
  IFNA6 group (IFNA6, IFNA8, IFNB1, IFNE, IFNK, IFNL3, 100967539 [IFNA], 100968231 [IFNA], 100969275 [IFNA], 100969624 [IFNA], 100970300 [IFNA], 100970658 [IFNA], 100972005 [IFNA], 100972354 [IFNA], 100973049 [IFNA], 100995734 [IFNA], 117981650 [IFNA], 117981652 [IFNA], 100976419 [IFNL1], 100976754 [IFNL2_3], 100996206 [IFNW]) activates the complex of JAK1 + IFNAR1 group (IFNAR1, IFNAR2, IFNLR1, IL10RB) + TYK2.
  The complex of JAK1 + IFNAR1 group + TYK2 activates STAT1/STAT2 by phosphorylation.
  EP300/CREBBP activates STAT1 group, STAT5A/100989105 [STAT5B], STAT1/STAT3/STAT6, STAT3, STAT3/STAT4, STAT3/STAT5A/100989105 [STAT5B], STAT1/STAT2 and STAT1/STAT3.
  FHL1 ubiquitinates STAT1 group, STAT5A/100989105 [STAT5B], STAT1/STAT3/STAT6, STAT3, STAT3/STAT4, STAT3/STAT5A/100989105 [STAT5B], STAT1/STAT2 and STAT1/STAT3.
  IFNG activates the complex of JAK1/JAK2 + IFNGR1/IFNGR2.
  The complex of JAK1/JAK2 + IFNGR1/IFNGR2 activates STAT1/STAT3 by phosphorylation.
  EGF/PDGFA/PDGFB activates the complex of JAK1/JAK2 + EGFR/PDGFRA/PDGFRB.
  The complex of JAK1/JAK2 + EGFR/PDGFRA/PDGFRB activates STAT1/STAT3 by phosphorylation.
  IRF9 binds STAT1/STAT2.
  The complex of GRB2 + PTPN11/100967833 [PTPN11] activates SOS1/SOS2.
  SOS1/SOS2 activates HRAS.
  HRAS activates RAF1.

[Genes]
  IL3 (100967294): interleukin-3 [K04736]
  100967539: interferon alpha-21 [K05414]
  IL13RA1 (100967748): interleukin-13 receptor subunit alpha-1 isoform X1 [K05076]
  IL6 (100967827): interleukin-6 isoform X2 [K05405]
  100967833: LOW QUALITY PROTEIN: tyrosine-protein phosphatase non-receptor type 11-like [K07293; EC 3.1.3.48]
  100968231: interferon alpha-4 [K05414]
  AOX1 (100968717): aldehyde oxidase [K00157; EC 1.2.3.1]
  PIAS3 (100969081): E3 SUMO-protein ligase PIAS3 [K16064; EC 2.3.2.-]
  AKT3 (100969217): RAC-gamma serine/threonine-protein kinase isoform X3 [K04456; EC 2.7.11.1]
  100969275: interferon alpha-17-like [K05414]
  AKT1 (100969444): RAC-alpha serine/threonine-protein kinase [K04456; EC 2.7.11.1]
  CISH (100969527): cytokine-inducible SH2-containing protein isoform X2 [K04701]
  100969624: interferon alpha-16 [K05414]
  PTPN2 (100969647): tyrosine-protein phosphatase non-receptor type 2 isoform X8 [K18026; EC 3.1.3.48]
  IL4R (100969808): interleukin-4 receptor subunit alpha isoform X1 [K05071]
  PIK3R2 (100969981): phosphatidylinositol 3-kinase regulatory subunit beta [K02649]
  100970300: interferon alpha-17-like [K05414]
  IL21R (100970355): interleukin-21 receptor [K05075]
  PTPN11 (100970556): tyrosine-protein phosphatase non-receptor type 11 isoform X1 [K07293; EC 3.1.3.48]
  100970658: interferon alpha-14 [K05414]
  LIFR (100970737): leukemia inhibitory factor receptor [K05058]
  PRL (100970831): prolactin isoform X1 [K05439]
  LIF (100971303): leukemia inhibitory factor [K05419]
  100971425: somatotropin isoform X1 [K05438]
  STAT1 (100971620): signal transducer and activator of transcription 1-alpha/beta isoform X2 [K11220]
  OSM (100971653): oncostatin-M [K05418]
  IFNA6 (100971675): interferon alpha-6 [K05414]
  TSLP (100971967): thymic stromal lymphopoietin isoform X2 [K05436]
  100972005: interferon alpha-1/13-like [K05414]
  IL6R (100972031): interleukin-6 receptor subunit alpha isoform X1 [K05055]
  JAK3 (100972035): tyrosine-protein kinase JAK3 isoform X2 [K11218; EC 2.7.10.2]
  STAT2 (100972085): signal transducer and activator of transcription 2 isoform X3 [K11221]
  JAK1 (100972202): tyrosine-protein kinase JAK1 isoform X1 [K11217; EC 2.7.10.2]
  CSF3 (100972250): granulocyte colony-stimulating factor isoform X1 [K05423]
  CTF1 (100972295): cardiotrophin-1 [K05422]
  100972354: interferon alpha-2 [K05414]
  100972442: growth hormone variant [K05438]
  IL9 (100972565): interleukin-9 [K05432]
  CCND3 (100972595): G1/S-specific cyclin-D3 isoform X2 [K10152]
  IFNA8 (100972691): interferon alpha-8 [K05414]
  OSMR (100972785): oncostatin-M-specific receptor subunit beta isoform X1 [K05057]
  STAT4 (100972895): signal transducer and activator of transcription 4 [K11222]
  RAF1 (100972902): RAF proto-oncogene serine/threonine-protein kinase isoform X1 [K04366; EC 2.7.11.1]
  SOS1 (100972953): son of sevenless homolog 1 isoform X1 [K03099]
  100973020: chorionic somatomammotropin hormone 1 [K05438]
  100973049: interferon alpha-1/13 [K05414]
  IRF9 (100973587): interferon regulatory factor 9 isoform X5 [K04693]
  IL23A (100974265): interleukin-23 subunit alpha [K05426]
  CSF3R (100974292): granulocyte colony-stimulating factor receptor isoform X1 [K05061]
  CNTFR (100974295): ciliary neurotrophic factor receptor subunit alpha isoform X4 [K05059]
  IL2RA (100974407): interleukin-2 receptor subunit alpha [K05068]
  EGFR (100974885): epidermal growth factor receptor isoform X1 [K04361; EC 2.7.10.1]
  LEPR (100975260): leptin receptor isoform X2 [K05062]
  IFNL3 (100975561): interferon lambda-3 [K22669]
  EGF (100975632): pro-epidermal growth factor [K04357]
  PDGFRB (100975853): platelet-derived growth factor receptor beta isoform X1 [K05089; EC 2.7.10.1]
  STAM2 (100976110): signal transducing adapter molecule 2 isoform X1 [K04705]
  100976419: interferon lambda 1 [K05447]
  100976754: interferon lambda-2 [K22669]
  IL11RA (100976877): interleukin-11 receptor subunit alpha isoform X6 [K05056]
  IL20RB (100977044): interleukin-20 receptor subunit beta isoform X2 [K05137]
  FHL1 (100977882): four and a half LIM domains protein 1 isoform X2 [K14365]
  CDKN1A (100977916): cyclin-dependent kinase inhibitor 1 [K06625]
  GFAP (100978176): glial fibrillary acidic protein isoform X2 [K05640]
  SOCS5 (100978293): suppressor of cytokine signaling 5 [K04698]
  SOCS3 (100978589): suppressor of cytokine signaling 3 [K04696]
  TYK2 (100979090): non-receptor tyrosine-protein kinase TYK2 isoform X1 [K11219; EC 2.7.10.2]
  IL12A (100979574): interleukin-12 subunit alpha [K05406]
  MCL1 (100979595): induced myeloid leukemia cell differentiation protein Mcl-1 isoform X1 [K02539]
  IL12RB1 (100979712): interleukin-12 receptor subunit beta-1 isoform X1 [K05063]
  JAK2 (100979742): tyrosine-protein kinase JAK2 isoform X1 [K04447; EC 2.7.10.2]
  BCL2L1 (100979809): bcl-2-like protein 1 isoform X2 [K04570]
  SOCS7 (100979897): suppressor of cytokine signaling 7 isoform X1 [K04699]
  SOS2 (100980038): LOW QUALITY PROTEIN: son of sevenless homolog 2 [K03099]
  MTOR (100980204): serine/threonine-protein kinase mTOR [K07203; EC 2.7.11.1]
  EPOR (100980274): erythropoietin receptor isoform X2 [K05079]
  GHR (100980367): growth hormone receptor isoform X2 [K05080]
  THPO (100980796): thrombopoietin isoform X1 [K06854]
  IL23R (100980904): interleukin-23 receptor [K05065]
  CRLF2 (100981146): cytokine receptor-like factor 2 [K05078]
  IL7R (100981232): interleukin-7 receptor subunit alpha isoform X1 [K05072]
  EPO (100981507): erythropoietin [K05437]
  PRLR (100982237): prolactin receptor isoform X2 [K05081]
  IFNK (100982287): interferon kappa [K05441]
  PDGFRA (100982337): platelet-derived growth factor receptor alpha isoform X1 [K04363; EC 2.7.10.1]
  IL10RA (100982658): interleukin-10 receptor subunit alpha isoform X1 [K05134]
  IL11 (100982675): interleukin-11 isoform X3 [K05417]
  IL31 (100983076): interleukin-31 [K22631]
  EP300 (100983185): histone acetyltransferase p300 isoform X2 [K04498; EC 2.3.1.48]
  LEP (100983807): leptin [K05424]
  100983900: chorionic somatomammotropin hormone 1 isoform X1 [K05438]
  IL12RB2 (100984257): interleukin-12 receptor subunit beta-2 [K05064]
  IL21 (100984436): interleukin-21 [K05434]
  PDGFB (100984583): platelet-derived growth factor subunit B isoform X1 [K17386]
  IL2 (100984780): interleukin-2 [K05429]
  CREBBP (100984888): CREB-binding protein isoform X3 [K04498; EC 2.3.1.48]
  CLCF1 (100985296): cardiotrophin-like cytokine factor 1 isoform X1 [K05421]
  PIK3R3 (100986080): phosphatidylinositol 3-kinase regulatory subunit gamma isoform X2 [K02649]
  IL13RA2 (100986352): interleukin-13 receptor subunit alpha-2 [K05077]
  IL7 (100986540): interleukin-7 isoform X1 [K05431]
  IL2RG (100986679): cytokine receptor common subunit gamma [K05070]
  100986810: cardiotrophin-2 [K24382]
  MPL (100987428): thrombopoietin receptor [K05082]
  STAT3 (100987766): signal transducer and activator of transcription 3 isoform X7 [K04692]
  IL15 (100988257): interleukin-15 isoform X1 [K05433]
  STAT5A (100988550): signal transducer and activator of transcription 5A isoform X1 [K11223]
  CSF2RB (100988608): cytokine receptor common subunit beta isoform X2 [K04738]
  IL5RA (100988791): interleukin-5 receptor subunit alpha [K05067]
  IL24 (100988832): interleukin-24 isoform X1 [K22668]
  IL4 (100988878): interleukin-4 isoform X1 [K05430]
  IFNGR2 (100988947): interferon gamma receptor 2 isoform X1 [K05133]
  100989105: signal transducer and activator of transcription 5B isoform X1 [K11224]
  SOCS2 (100989242): suppressor of cytokine signaling 2 isoform X2 [K04695]
  IL22RA1 (100989661): interleukin-22 receptor subunit alpha-1 [K05138]
  SOCS4 (100989690): suppressor of cytokine signaling 4 [K04697]
  PIK3CD (100989732): phosphatidylinositol 4,5-bisphosphate 3-kinase catalytic subunit delta isoform isoform X1 [K00922; EC 2.7.1.153]
  IL13 (100989787): interleukin-13 isoform X1 [K05435]
  IL20 (100989863): interleukin-20 [K22667]
  IL12B (100989950): interleukin-12 subunit beta [K05425]
  IFNLR1 (100990004): interferon lambda receptor 1 isoform X1 [K05140]
  PIK3CB (100990108): phosphatidylinositol 4,5-bisphosphate 3-kinase catalytic subunit beta isoform isoform X1 [K00922; EC 2.7.1.153]
  IL19 (100990188): interleukin-19 isoform X1 [K05444]
  PTPN6 (100990286): tyrosine-protein phosphatase non-receptor type 6 isoform X2 [K05697; EC 3.1.3.48]
  IL10 (100990760): interleukin-10 isoform X1 [K05443]
  PIK3CA (100990828): phosphatidylinositol 4,5-bisphosphate 3-kinase catalytic subunit alpha isoform [K00922; EC 2.7.1.153]
  CCND2 (100990850): G1/S-specific cyclin-D2 [K10151]
  IL31RA (100990906): interleukin-31 receptor subunit alpha isoform X1 [K22630]
  IL5 (100991249): interleukin-5 [K05428]
  PDGFA (100991389): platelet-derived growth factor subunit A isoform X1 [K04359]
  STAM (100991722): signal transducing adapter molecule 1 isoform X1 [K04705]
  IFNG (100991779): interferon gamma [K04687]
  AKT2 (100991804): RAC-beta serine/threonine-protein kinase isoform X1 [K04456; EC 2.7.11.1]
  100991889: LOW QUALITY PROTEIN: interleukin-9 receptor [K05073]
  IL6ST (100992032): interleukin-6 receptor subunit beta isoform X1 [K05060]
  IL26 (100992126): interleukin-26 [K05446]
  IL2RB (100992438): interleukin-2 receptor subunit beta [K05069]
  BCL2 (100992951): apoptosis regulator Bcl-2 [K02161]
  HRAS (100993386): GTPase HRas isoform X1 [K02833]
  IL20RA (100993433): interleukin-20 receptor subunit alpha isoform X1 [K05136]
  GRB2 (100993451): growth factor receptor-bound protein 2 [K04364]
  SOCS6 (100993667): suppressor of cytokine signaling 6 [K04699]
  IL22RA2 (100993771): interleukin-22 receptor subunit alpha-2 isoform X2 [K05139]
  PIK3R1 (100994315): phosphatidylinositol 3-kinase regulatory subunit alpha isoform X1 [K02649]
  IFNGR1 (100994342): interferon gamma receptor 1 isoform X1 [K05132]
  IL27 (100994582): interleukin-27 subunit alpha [K22629]
  IL15RA (100994584): interleukin-15 receptor subunit alpha isoform X1 [K05074]
  PIAS4 (100994639): E3 SUMO-protein ligase PIAS4 isoform X1 [K16065; EC 2.3.2.27]
  PIAS2 (100995155): E3 SUMO-protein ligase PIAS2 isoform X1 [K16063; EC 2.3.2.-]
  IFNAR1 (100995446): interferon alpha/beta receptor 1 [K05130]
  CCND1 (100995605): G1/S-specific cyclin-D1 isoform X2 [K04503]
  IL27RA (100995621): interleukin-27 receptor subunit alpha isoform X1 [K19598]
  PIM1 (100995645): serine/threonine-protein kinase pim-1 [K04702; EC 2.7.11.1]
  100995734: interferon alpha-5 [K05414]
  IFNAR2 (100995792): interferon alpha/beta receptor 2 isoform X1 [K05131]
  PIAS1 (100995827): E3 SUMO-protein ligase PIAS1 isoform X1 [K04706; EC 2.3.2.-]
  IFNB1 (100995851): interferon beta [K05415]
  CSF2 (100995954): granulocyte-macrophage colony-stimulating factor [K05427]
  IL10RB (100996136): interleukin-10 receptor subunit beta isoform X2 [K05135]
  100996206: interferon omega-1 [K05440]
  CNTF (103782925): ciliary neurotrophic factor [K05420]
  MYC (103786410): myc proto-oncogene protein [K04377]
  IFNE (112440856): interferon epsilon [K05442]
  SOCS1 (117976196): suppressor of cytokine signaling 1 [K04694]
  117976712: chorionic somatomammotropin hormone 1 isoform X1 [K05438]
  117981650: interferon alpha-17 [K05414]
  117981652: interferon alpha-7 [K05414]
  129392943: chorionic somatomammotropin hormone-like 1 isoform X1 [K05438]
  STAT6 (129393500): signal transducer and activator of transcription 6 isoform X1 [K11225]
  129395249: granulocyte-macrophage colony-stimulating factor receptor subunit alpha isoform X2 [K05066]
  IL9R (129395308): interleukin-9 receptor isoform X2 [K05073]

This pathway is JAK-STAT signaling pathway - Pan paniscus (bonobo).
KEGG pathway pps04630
Class: Environmental Information Processing > Signal transduction

The Janus kinase/signal transducers and activators of transcription (JAK/STAT) pathway is one of a handful of pleiotropic cascades used to transduce a multitude of signals for development and homeostasis in animals, from humans to flies. In mammals, the JAK/STAT pathway is the principal signaling mechanism for a wide array of cytokines and growth factors. Following the binding of cytokines to their cognate receptor, STATs are activated by members of the JAK family of tyrosine kinases. Once activated, they dimerize and translocate to the nucleus and modulate the expression of target genes. In addition to the activation of STATs, JAKs mediate the recruitment of other molecules such as the MAP kinases, PI3 kinase etc. These molecules process downstream signals via the Ras-Raf-MAP kinase and PI3 kinase pathways which results in the activation of additional transcription factors.

[Related pathways]
  MAPK signaling pathway; Cytokine-cytokine receptor interaction; Cell cycle; Ubiquitin mediated proteolysis; PI3K-Akt signaling pathway; Apoptosis
